Chloroalkane and chloroalkene degradation - Paramixta manurensis
KEGG pathway pmak00625
Organism: Paramixta manurensis (Prokaryotes > Bacteria > Enterobacteria > Paramixta)
Derived from the reference map by orthology, which does not show that the pathway is active here.
Class: Metabolism > Xenobiotics biodegradation and metabolism

## Reactions
- Chloroacetaldehyde => Chloroacetic acid. Chloroacetaldehyde + NAD+ + H2O <=> Chloroacetic acid + NADH + H+ (R05286, EC 1.2.1.3). Catalysed by aldehyde dehydrogenase (NAD+): PMPD1_0173.
- Chloroacetic acid => Glycolate. Chloroacetic acid + H2O <=> Glycolate + Hydrochloric acid (R05287, EC 3.8.1.3). Catalysed by haloacetate dehalogenase: PMPD1_3158.
- trans-3-Chloro-2-propene-1-ol => trans-3-Chloroallyl aldehyde. trans-3-Chloro-2-propene-1-ol + NAD+ <=> trans-3-Chloroallyl aldehyde + NADH + H+ (R05233, EC 1.1.1.1). Catalysed by alcohol dehydrogenase: PMPD1_1029; S-(hydroxymethyl)glutathione dehydrogenase / alcohol dehydrogenase: PMPD1_2907; acetaldehyde dehydrogenase / alcohol dehydrogenase: PMPD1_2370.
- trans-3-Chloroallyl aldehyde => trans-3-Chloroacrylic acid. trans-3-Chloroallyl aldehyde + H2O <=> trans-3-Chloroacrylic acid + 2 H+ (R05237, EC 1.2.1.3). Catalysed by aldehyde dehydrogenase (NAD+): PMPD1_0173.
- cis-3-Chloro-2-propene-1-ol => cis-3-Chloroallyl aldehyde. cis-3-Chloro-2-propene-1-ol + NAD+ <=> cis-3-Chloroallyl aldehyde + NADH + H+ (R05234, EC 1.1.1.1). Catalysed by alcohol dehydrogenase: PMPD1_1029; S-(hydroxymethyl)glutathione dehydrogenase / alcohol dehydrogenase: PMPD1_2907; acetaldehyde dehydrogenase / alcohol dehydrogenase: PMPD1_2370.
- cis-3-Chloroallyl aldehyde => cis-3-Chloroacrylic acid. cis-3-Chloroallyl aldehyde + H2O <=> cis-3-Chloroacrylic acid + 2 H+ (R05238, EC 1.2.1.3). Catalysed by aldehyde dehydrogenase (NAD+): PMPD1_0173.
